One subsystem of EMBL GEMs Salinispira pacifica L21 RPul D2, a genome-scale metabolic model of Salinispira pacifica L21 RPul D2: 29 reactions and 11 genes.
The model file names no subsystems; reactions are grouped by the subsystem or pathway that their identifiers have in BiGG, VMH, KEGG or MetaCyc, so a group may be only a fragment of its pathway.

reaction | equation | compartment | EC | gene rule | PMID
Murein D,D-endopeptidase (murein4px4px4p) (periplasm) | H2O + Three disacharide linked murein units (tetrapeptide crosslinked tetrapeptide (A2pm->D-ala) & tetrapeptide corsslinked tetrapeptide (A2pm->D-ala)) (middle of chain) -> Three disacharide linked murein units (tetrapeptide crosslinked tetrapeptide (A2pm->D-ala), one uncrosslinked tetrapaptide) (middle of chain) | periplasm | - | - | -
Murein lytic transglycosylase (murein4px4p4p) (periplasm) | Three disacharide linked murein units (tetrapeptide crosslinked tetrapeptide (A2pm->D-ala), one uncrosslinked tetrapaptide) (middle of chain) -> N-Acetyl-D-glucosamine(anhydrous)N-Acetylmuramyl-tetrapeptide + Two disacharide linked murein units, tetrapeptide corsslinked tetrapeptide (A2pm->D-ala) (middle of chain) | periplasm | - | WP_024266633.1 or WP_081719578.1 | -
N-Acetyl-D-glucosamine(anhydrous)N-Acetylmuramyl-tetrapeptide amidase (periplasm) | N-Acetyl-D-glucosamine(anhydrous)N-Acetylmuramyl-tetrapeptide + H2O -> L-alanine-D-glutamate-meso-2,6-diaminoheptanedioate-D-alanine + N-Acetyl-D-glucosamine(anhydrous)N-Acetylmuramic acid | periplasm | - | WP_081719549.1 | -
Tetrapeptide (LalaDgluMdapDala) transport via ABC system (periplasm) | ATP [cytosol] + H2O [cytosol] + L-alanine-D-glutamate-meso-2,6-diaminoheptanedioate-D-alanine [periplasm] -> L-alanine-D-glutamate-meso-2,6-diaminoheptanedioate-D-alanine [cytosol] + ADP [cytosol] + H+ [cytosol] + Phosphate [cytosol] | several | - | - | -
Tetrapeptide L,D-carboxypeptidase | L-alanine-D-glutamate-meso-2,6-diaminoheptanedioate-D-alanine + H2O -> L-alanine-D-glutamate-meso-2,6-diaminoheptanedioate + D-Alanine | cytosol | - | - | -
L-alanyl-gamma-D-glutamyl-meso-diaminopimelate hydrolase | L-alanine-D-glutamate-meso-2,6-diaminoheptanedioate + H2O -> Meso-2,6-Diaminoheptanedioate + L-alanine-D-glutamate | cytosol | - | - | -
L-alanyl-gamma-glutamate epimerase | L-alanine-D-glutamate <-> L-alanine-L-glutamate | cytosol | 5.1.1.20 | - | -
L-alanyl-gamma-L-glutamate peptidase | L-alanine-L-glutamate + H2O -> L-Alanine + L-Glutamate | cytosol | 3.4.13.18 | WP_024268518.1 | -
UDP-N-acetylmuramate:L-alanyl-gamma-D-glutamyl-meso-diaminopimelate ligase | L-alanine-D-glutamate-meso-2,6-diaminoheptanedioate + ATP + UDP-N-acetylmuramate -> ADP + H+ + Phosphate + UDP-N-acetylmuramoyl-L-alanyl-D-gamma-glutamyl-meso-2,6-diaminopimelate | cytosol | - | - | -
GlcNAc-anhMurNAc transport in via proton symport (periplasm) | N-Acetyl-D-glucosamine(anhydrous)N-Acetylmuramic acid [periplasm] + H+ [periplasm] -> N-Acetyl-D-glucosamine(anhydrous)N-Acetylmuramic acid [cytosol] + H+ [cytosol] | several | - | - | -
N-Acetyl-D-glucosamine(anhydrous)N-Acetylmuramyl beta -1,4-N-acetylglucosaminidase | N-Acetyl-D-glucosamine(anhydrous)N-Acetylmuramic acid + H2O -> N-Acetyl-D-glucosamine + 1,6-anhydrous-N-Acetylmuramate | cytosol | - | WP_024266403.1 or WP_024266420.1 or WP_024269618.1 or WP_081719614.1 | -
N-acetylglucosamine kinase | N-Acetyl-D-glucosamine + ATP -> N-Acetyl-D-glucosamine 6-phosphate + ADP + H+ | cytosol | 2.7.1.59 | - | -
1,6-anhydrous-N-Acetylmuramate kinase | 1,6-anhydrous-N-Acetylmuramate + ATP + H2O -> N-acetylmuramate 6-phosphate + ADP + H+ | cytosol | - | - | -
GlcNAc-anhMurNAc tetrapeptide transport in via proton symport (periplasm) | N-Acetyl-D-glucosamine(anhydrous)N-Acetylmuramyl-tetrapeptide [periplasm] + H+ [periplasm] -> N-Acetyl-D-glucosamine(anhydrous)N-Acetylmuramyl-tetrapeptide [cytosol] + H+ [cytosol] | several | - | - | -
N-Acetyl-D-glucosamine(anhydrous)N-Acetylmuramyl-tetrapeptide amidase | N-Acetyl-D-glucosamine(anhydrous)N-Acetylmuramyl-tetrapeptide + H2O -> L-alanine-D-glutamate-meso-2,6-diaminoheptanedioate-D-alanine + N-Acetyl-D-glucosamine(anhydrous)N-Acetylmuramic acid | cytosol | - | WP_081719549.1 | -
N-Acetyl-D-glucosamine(anhydrous)N-Acetylmuramyl-tetrapeptide beta -1,4-N-acetylglucosaminidase | N-Acetyl-D-glucosamine(anhydrous)N-Acetylmuramyl-tetrapeptide + H2O -> N-Acetyl-D-glucosamine + 1,6-anhydrous-N-Acetylmuramyl-tetrapeptide | cytosol | - | WP_024266403.1 or WP_024266420.1 or WP_024269618.1 or WP_081719614.1 | -
Anhydrous-N-Acetylmuramyl-tetrapeptide amidase | 1,6-anhydrous-N-Acetylmuramyl-tetrapeptide + H2O -> L-alanine-D-glutamate-meso-2,6-diaminoheptanedioate-D-alanine + 1,6-anhydrous-N-Acetylmuramate | cytosol | - | WP_081719549.1 | -
Murein D,D-endopeptidase (murein4px4p) (periplasm) | H2O + Two disacharide linked murein units, tetrapeptide corsslinked tetrapeptide (A2pm->D-ala) (middle of chain) -> Two linked disacharide tetrapeptide murein units (uncrosslinked, middle of chain) | periplasm | - | - | -
Murein lytic transglycosylase (murein4p4p) (periplasm) | Two linked disacharide tetrapeptide murein units (uncrosslinked, middle of chain) -> 2 N-Acetyl-D-glucosamine(anhydrous)N-Acetylmuramyl-tetrapeptide | periplasm | - | WP_024266633.1 or WP_081719578.1 | -
Murein L,D-endopeptidase (murein3px3p) (periplasm) | H2O + Two disacharide linked murein units, tripeptide crosslinked tripeptide (A2pm->A2pm) (middle of chain) -> Two linked disacharide tripeptide murein units (uncrosslinked, middle of chain) | periplasm | - | WP_024267538.1 or WP_024267688.1 or WP_081719410.1 | -
Murein lytic transglycosylase (murein3p3p) (periplasm) | Two linked disacharide tripeptide murein units (uncrosslinked, middle of chain) -> 2 N-Acetyl-D-glucosamine(anhydrous)N-Acetylmuramyl-tripeptide | periplasm | - | WP_024266633.1 or WP_081719578.1 | -
N-Acetyl-D-glucosamine(anhydrous)N-Acetylmuramyl-tripeptide amidase (periplasm) | N-Acetyl-D-glucosamine(anhydrous)N-Acetylmuramyl-tripeptide + H2O -> L-alanine-D-glutamate-meso-2,6-diaminoheptanedioate + N-Acetyl-D-glucosamine(anhydrous)N-Acetylmuramic acid | periplasm | - | WP_081719549.1 | -
Tripeptide (LalaDgluMdap) transport via ABC system (periplasm) | ATP [cytosol] + H2O [cytosol] + L-alanine-D-glutamate-meso-2,6-diaminoheptanedioate [periplasm] -> L-alanine-D-glutamate-meso-2,6-diaminoheptanedioate [cytosol] + ADP [cytosol] + H+ [cytosol] + Phosphate [cytosol] | several | - | - | -
GlcNAc-anhMurNAc tripeptide transport in via proton symport (periplasm) | N-Acetyl-D-glucosamine(anhydrous)N-Acetylmuramyl-tripeptide [periplasm] + H+ [periplasm] -> N-Acetyl-D-glucosamine(anhydrous)N-Acetylmuramyl-tripeptide [cytosol] + H+ [cytosol] | several | - | - | -
N-Acetyl-D-glucosamine(anhydrous)N-Acetylmuramyl-tripeptide amidase | N-Acetyl-D-glucosamine(anhydrous)N-Acetylmuramyl-tripeptide + H2O -> L-alanine-D-glutamate-meso-2,6-diaminoheptanedioate + N-Acetyl-D-glucosamine(anhydrous)N-Acetylmuramic acid | cytosol | - | WP_081719549.1 | -
N-Acetyl-D-glucosamine(anhydrous)N-Acetylmuramyl-tripeptide beta -1,4-N-acetylglucosaminidase | N-Acetyl-D-glucosamine(anhydrous)N-Acetylmuramyl-tripeptide + H2O -> N-Acetyl-D-glucosamine + 1,6-anhydrous-N-Acetylmuramyl-tripeptide | cytosol | - | WP_024266403.1 or WP_024266420.1 or WP_024269618.1 or WP_081719614.1 | -
Anhydrous-N-Acetylmuramyl-tripeptide amidase | 1,6-anhydrous-N-Acetylmuramyl-tripeptide + H2O -> L-alanine-D-glutamate-meso-2,6-diaminoheptanedioate + 1,6-anhydrous-N-Acetylmuramate | cytosol | - | WP_081719549.1 | -
Murein L,D-endopeptidase (murein5px3p) (periplasm) | H2O + Two disacharide linked murein units, pentapeptide corsslinked tripeptide (A2pm->A2pm) (middle of chain) -> Two linked disacharide pentapeptide and tripeptide murein units (uncrosslinked, middle of chain) | periplasm | - | WP_024267538.1 or WP_024267688.1 or WP_081719410.1 | -
Murein lytic transglycosylase (murein4p3p) (periplasm) | Two linked disacharide tetrapeptide and tripeptide murein units (uncrosslinked, middle of chain) -> N-Acetyl-D-glucosamine(anhydrous)N-Acetylmuramyl-tripeptide + N-Acetyl-D-glucosamine(anhydrous)N-Acetylmuramyl-tetrapeptide | periplasm | - | WP_024266633.1 or WP_081719578.1 | -

Genes: WP_081719549.1, WP_024266403.1, WP_024266420.1, WP_024269618.1, WP_081719614.1, WP_024268518.1, WP_024267538.1, WP_024267688.1, WP_081719410.1, WP_024266633.1, WP_081719578.1

Subsystem: Murein Recycling